Organism: Citrus clementina
Source: MapMan bin assignment (PLAZA 5.0)

Genes assigned to this bin (1):
- LOC18034907 (DNA ligase 1)

MapMan bin: DNA damage response > base excision repair (BER) > DNA ligase (LIG1)
Identifier: 14.5.5
Parent bin: DNA damage response > base excision repair (BER)
